Organism: Luteipulveratus mongoliensis MN07-A0370, genome GCF_001190945.1 (Actinomycetota); 6 of 8 orthologous groups of one pathway present.

- CysN, Sulfate adenylyltransferase large subunit (COG2895; EC 2.7.7.4): VV02_RS12290 (WP_083450114.1, 440 aa)
- CysC, Adenylylsulfate kinase (COG0529; EC 2.7.1.25): VV02_RS12280 (WP_052591817.1, 179 aa)
- CysH, Phosphoadenylyl sulfate (PAPS) reductase (COG0175; EC 1.8.4.8): VV02_RS12275 (WP_052591816.1, 229 aa), VV02_RS12285 (WP_052591818.1, 308 aa)
- CysI, Sulfite reductase beta subunit (hemoprotein) (COG0155; EC 1.8.1.2): VV02_RS12270 (WP_179945359.1, 560 aa), VV02_RS21245 (WP_052594844.1, 288 aa)
- CysE, Serine acetyltransferase (COG1045; EC 2.3.1.30): VV02_RS24650 (WP_052595976.1, 208 aa)
- CysK, Cysteine synthase (COG0031; EC 2.5.1.47): VV02_RS00950 (WP_218917328.1, 357 aa), VV02_RS08930 (WP_052591046.1, 458 aa), VV02_RS13345 (WP_052592143.1, 364 aa), VV02_RS24655 (WP_052595978.1, 309 aa)
Not found in this genome: MET3 (COG2046), CysJ (COG0369)

Pathway or system: Cysteine biosynthesis.
